L-isoleucine biosynthesis in Devosia limi DSM 17137

Class: Amino-acid biosynthesis. Proteins placed by automatic annotation (unreviewed entries).

Sub-pathway: 2-oxobutanoate from L-threonine
Step 1 of 1: threonine ammonia-lyase (EC 4.3.1.19). Genes: ilvA (VW29_17325, A0A0F5LAG2)
  L-threonine = 2-oxobutanoate + NH4(+) [RHEA:22108]

Sub-pathway: 2-oxobutanoate from pyruvate
Step 1 of 3: (R)-citramalate synthase (EC 2.3.3.21). Genes: VW29_15725 (A0A0F5LM20)
  pyruvate + acetyl-CoA + H2O = (3R)-citramalate + CoA + H(+) [RHEA:19045]

Sub-pathway: L-isoleucine from 2-oxobutanoate
Step 1 of 4: acetolactate synthase (EC 2.2.1.6). Genes: VW29_08650 (A0A0F5LR92), VW29_08655 (A0A0F5LRG2)
  2 pyruvate + H(+) = (2S)-2-acetolactate + CO2 [RHEA:25249]
Step 2 of 4: ketol-acid reductoisomerase (NADP(+)) (EC 1.1.1.86); ketol-acid reductoisomerase [NAD(P)(+)] (EC 1.1.1.383). Genes: ilvC (VW29_08605, A0A0F5LT89)
  (2R)-2,3-dihydroxy-3-methylbutanoate + NADP(+) = (2S)-2-acetolactate + NADPH + H(+) [RHEA:22068]
  (2R,3R)-2,3-dihydroxy-3-methylpentanoate + NADP(+) = (S)-2-ethyl-2-hydroxy-3-oxobutanoate + NADPH + H(+) [RHEA:13493]
Step 3 of 4: dihydroxy-acid dehydratase (EC 4.2.1.9). Genes: ilvD (VW29_13085, A0A0F5LNY2)
  (2R)-2,3-dihydroxy-3-methylbutanoate = 3-methyl-2-oxobutanoate + H2O [RHEA:24809]
  (2R,3R)-2,3-dihydroxy-3-methylpentanoate = (S)-3-methyl-2-oxopentanoate + H2O [RHEA:27694]
Step 4 of 4: branched-chain-amino-acid transaminase (EC 2.6.1.42). Genes: ilvE (VW29_05745, A0A0F5LVX1)
  L-isoleucine + 2-oxoglutarate = (S)-3-methyl-2-oxopentanoate + L-glutamate [RHEA:24801]
  L-leucine + 2-oxoglutarate = 4-methyl-2-oxopentanoate + L-glutamate [RHEA:18321]
  L-valine + 2-oxoglutarate = 3-methyl-2-oxobutanoate + L-glutamate [RHEA:24813]
